L-proline biosynthesis in Ascoidea rubescens DSM 1968

Class: Amino-acid biosynthesis. Proteins placed by automatic annotation (unreviewed entries).

Sub-pathway: L-glutamate 5-semialdehyde from L-glutamate
Step 2 of 2: glutamate-5-semialdehyde dehydrogenase (EC 1.2.1.41). Genes: ASCRUDRAFT_8151 (A0A1D2VHU1)
  L-glutamate 5-semialdehyde + phosphate + NADP(+) = L-glutamyl 5-phosphate + NADPH + H(+) [RHEA:19541]

Sub-pathway: L-glutamate 5-semialdehyde from L-ornithine
Step 1 of 1: ornithine aminotransferase (EC 2.6.1.13). Genes: ASCRUDRAFT_30223 (A0A1D2VPF1)
  a 2-oxocarboxylate + L-ornithine = L-glutamate 5-semialdehyde + an L-alpha-amino acid [RHEA:13877]

Sub-pathway: L-proline from L-glutamate 5-semialdehyde
Step 1 of 1: pyrroline-5-carboxylate reductase (EC 1.5.1.2). Genes: ASCRUDRAFT_29335 (A0A1D2VR95)
  L-proline + NADP(+) = (S)-1-pyrroline-5-carboxylate + NADPH + 2 H(+) [RHEA:14109]
